One subsystem of Gut microbiome atlas model msp_0264, a genome-scale metabolic model of Parabacteroides sp. SN4 (metagenomic species pangenome msp_0264): 13 reactions.
The model file names no subsystems; reactions are grouped by the subsystem or pathway that their identifiers have in BiGG, VMH, KEGG or MetaCyc, so a group may be only a fragment of its pathway.

reaction | equation | compartment | EC | gene rule | PMID
4-Hydroxy-2-oxoglutarate glyoxylate-lyase | 4-Hydroxy-2-oxoglutarate → Pyruvate + Glyoxalate | cytosol | 4.1.3.16, 4.1.1.3, 4.1.2.14 | - | -
Glycolate:NADP+ oxidoreductase | NADPH + Glyoxalate + H+ → NADP + Glycolate | cytosol | 1.1.1.79, 1.1.1.26 | - | -
(S)-2-Hydroxy-acid:oxygen 2-oxidoreductase | O2 + Glycolate → H2O2 + Glyoxalate | cytosol | 1.1.3.15 | - | -
Glycolate:NAD+ oxidoreductase | NADH + Glyoxalate + H+ → NAD + Glycolate | cytosol | 1.1.1.26, 1.1.1.29 | - | -
Formate:NAD+ oxidoreductase | NAD + Formate → NADH + CO2 | cytosol | 1.2.1.2 | - | -
glycine synthase | NAD + Glycine + Tetrahydrofolate ⇌ NADH + CO2 + NH3 + 5-10-Methylenetetrahydrofolate | cytosol | 2.1.2.10 | - | -
2-Phosphoglycolate phosphohydrolase | H2O + 2-Phosphoglycolate → Phosphate + H+ + Glycolate | cytosol | 3.1.3.18 | - | -
Hydroxypyruvate ketol-isomerase | Hydroxypyruvate ⇌ Tartronate semialdehyde | cytosol | 5.3.1.22 | - | -
(R)-Glycerate:NAD+ oxidoreductase | NADH + H+ + Tartronate semialdehyde → NAD + Glycerate | cytosol | 1.1.1.60 | - | -
(R)-Glycerate:NADP+ oxidoreductase | NADPH + H+ + Tartronate semialdehyde → NADP + Glycerate | cytosol | 1.1.1.60 | - | -
Glycol:NAD+ oxidoreductase | NAD + 1,2-Ethanediol ⇌ NADH + H+ + Glycolaldehyde | cytosol | 1.1.1.77 | - | -
glycolaldehyde:NAD+ oxidoreductase | H2O + NAD + Glycolaldehyde → NADH + 2 H+ + Glycolate | cytosol | 1.2.1.21 | - | -
L-Glutamate:ferredoxin oxidoreductase (transaminating) | 2-Oxoglutarate + L-Glutamine + 2 H+ + 2 Reducedferredoxin → 2 L-Glutamate + 2 Oxidizedferredoxin | cytosol | 1.4.7.1 | - | -

Subsystem: Glyoxylate and dicarboxylate metabolism